# Solute transport > carrier-mediated transport > VIT family > metal cation transporter (VIT)

Organism: Fragaria vesca
Source: MapMan bin assignment (PLAZA 5.0)

Genes assigned to this bin (2):
- FvH4_4g33340
- FvH4_7g12940

Identifier: 24.2.12.1
Parent bin: Solute transport > carrier-mediated transport > VIT family
